Pathway: RNA degradation - Nonomuraea gerenzanensis
KEGG pathway ngn03018
Organism: Nonomuraea gerenzanensis (Prokaryotes > Bacteria > Actinomycetota > Nonomuraea)
The steps and any description are KEGG's general ones. This genome's genes are matched to them by orthology.
Only part of this genome's gene assignments is listed here.
Class: Genetic Information Processing > Folding, sorting and degradation

## Genes
- LCN96_56000: CCA tRNA nucleotidyltransferase [K00970; EC 2.7.7.19]
- eno (LCN96_50410): phosphopyruvate hydratase [K01689; EC 4.2.1.11]
- rho (LCN96_01445): transcription termination factor Rho [K03628]
- rho (LCN96_08890): transcription termination factor Rho [K03628]
- LCN96_42405: RecQ family ATP-dependent DNA helicase [K03654; EC 5.6.2.4]
- dnaK (LCN96_02095): molecular chaperone DnaK [K04043]
- groL (LCN96_05015): chaperonin GroEL [K04077; EC 5.6.1.7]
- groL (LCN96_52555): chaperonin GroEL [K04077; EC 5.6.1.7]
- rny (LCN96_11730): ribonucrease Y [K18682; EC 3.1.-.-]
- ppk2 (LCN96_25075): polyphosphate kinase [K22468; EC 2.7.4.34]
- ppk2 (LCN96_51350): polyphosphate kinase [K22468; EC 2.7.4.34]
